# Dioxin degradation - Mycolicibacterium chubuense
KEGG pathway mcb00621
Organism: Mycolicibacterium chubuense (Prokaryotes > Bacteria > Actinomycetota > Mycolicibacterium)
The steps and any description are KEGG's general ones. This genome's genes are matched to them by orthology.
Class: Metabolism > Xenobiotics biodegradation and metabolism

Reactions:
- 2-Hydroxy-2,4-pentadienoate => 4-Hydroxy-2-oxopentanoate. 2-Hydroxy-2,4-pentadienoate + H2O <=> 4-Hydroxy-2-oxopentanoate (R02601, EC 4.2.1.80). Catalysed by 2-keto-4-pentenoate hydratase: Mycch_4601, Mycch_5981.
- 4-Hydroxy-2-oxopentanoate => Pyruvate + Acetaldehyde. Acetaldehyde + Pyruvate <=> 4-Hydroxy-2-oxopentanoate (R00750, EC 4.1.3.39). Catalysed by 4-hydroxy 2-oxovalerate aldolase: Mycch_1595, Mycch_4599.
- Acetaldehyde => Acetyl-CoA. Acetaldehyde + CoA + NAD+ <=> Acetyl-CoA + NADH + H+ (R00228, EC 1.2.1.10). Catalysed by acetaldehyde dehydrogenase: Mycch_1596, Mycch_4600.
